Organism: Herpetosiphon geysericola. Proteins placed by automatic annotation (unreviewed entries).

Sub-pathway: alpha-ribazole from 5,6-dimethylbenzimidazole
Step 1 of 2: nicotinate-nucleotide--dimethylbenzimidazole phosphoribosyltransferase (EC 2.4.2.21). Genes: cobT (SE18_14550, A0A0P6XT15)
  5,6-dimethylbenzimidazole + nicotinate beta-D-ribonucleotide = alpha-ribazole 5'-phosphate + nicotinate + H(+) [RHEA:11196]

Pathway: alpha-ribazole biosynthesis (nucleoside biosynthesis) in Herpetosiphon geysericola.
